MapMan bin: Cell cycle organisation > DNA replication > preinitiation > helicase auxiliary factor (CDT1)
Species: Zoysia japonica ssp. nagirizaki
Database: MapMan bin assignment (PLAZA 5.0)
Identifier: 13.2.1.3
Parent bin: Cell cycle organisation > DNA replication > preinitiation

Genes assigned to this bin (2):
- Zjn_sc00007.1.g05980.1.am.mk
- Zjn_sc00022.1.g02470.1.am.mk
